Organism: Solanum lycopersicum
Source: MapMan bin assignment (PLAZA 5.0)

Nitrogen assimilation (40):
gdh1 GS1 GS2 gts1 LOC100736473 LOC101055527 LOC101244094 LOC101245833 LOC101246028 LOC101246116 LOC101247028 LOC101249671 LOC101250763 LOC101250864 LOC101251152 LOC101251684 LOC101252088 LOC101253498 LOC101254281 LOC101254502 LOC101257803 LOC101260072 LOC101261030 LOC101261639 LOC101261642
LOC101263023 LOC101265846 LOC778326 nii1 Solyc01g090270.4 Solyc02g067790.4 Solyc02g090590.1 Solyc03g044530.1 Solyc03g112090.3 Solyc05g052100.3 Solyc06g074990.3 Solyc07g032740.4 Solyc08g082750.3 Solyc10g075170.3 Solyc11g069735.1

Sulfur assimilation (11):
LOC101055609, LOC101247286, LOC101252466, LOC101256557, LOC101257319, LOC101259979, LOC101262973, LOC101267663, LOC544267, SO, Solyc03g005250.4

Phosphorus assimilation (34):
LOC101244416, LOC101245125, LOC101245990, LOC101248613, LOC101249273, LOC101249511, LOC101250073, LOC101251489, LOC101257079, LOC101257836, LOC101258215, LOC101258521, LOC101262095, LOC101263547, LOC101263818, LOC778339, PHO1-1, PHO1-3, PHO1-5, PHO1-6, Pht1, PT1, PT2, PT3, PT4,
Solyc01g111680.4, Solyc02g088240.4, Solyc04g010010.3, Solyc04g010030.1, Solyc05g013180.4, Solyc06g051140.4, Solyc08g060920.4, Solyc08g068240.3, Solyc09g073010.3

Metal homeostasis (68):
Solyc11g007140.2, LOC101251223, LOC101244986, LOC101260645, LOC101250214, Solyc03g082620.4, LOC101247670, LOC101259956, Solyc07g006400.3, Solyc03g112320.4, Solyc03g008015.1, LOC104647958, LOC101258704, CHLN, LOC101247486, LOC101245633, Solyc09g011665.1, LOC101265169, LOC101263612, LOC101263990, Solyc06g005825.1, LOC101248331, LOC112941643, Solyc10g084980.3, LOC101266300,
LOC101265663, FRO1, Solyc11g007200.3, Solyc08g006250.2, Solyc05g053110.3, LOC101264073, LOC101250365, Solyc09g074960.1, LOC101263898, Solyc06g051550.4, LOC101246791, Solyc10g044447.1, Solyc06g036217.1, CCH, Solyc01g106460.4, LOC101267281, LOC101267067, LOC101263262, LOC101268463, LOC101260346, Solyc10g079660.3, LOC101246199, LOC101250658, LOC101247632, LOC112941719,
LOC101265602, Solyc10g079680.3, LOC101246501, LOC138338268, Solyc10g079650.2, Solyc01g094900.1, Solyc02g005340.4, LOC101250386, LOC101245696, Solyc10g032565.1, LOC101266441, LOC101246763, LOC101246959, LOC101259125, LOC101252331, LOC101262174, LOC101246210, LOC101248671

MapMan bin: Nutrient uptake
Identifier: 25
Child terms with annotated genes: Nutrient uptake > nitrogen assimilation (40); Nutrient uptake > sulfur assimilation (11); Nutrient uptake > phosphorus assimilation (34); Nutrient uptake > metal homeostasis (68)
